Organism: Campylobacter hominis ATCC BAA-381. Proteins placed by automatic annotation (unreviewed entries).

Other members. Genes: CHAB381_0954 (A7I1X4)

Pathway: protein glycosylation (protein modification) in Campylobacter hominis ATCC BAA-381.
